# RNA degradation - Terrisporobacter glycolicus
KEGG pathway tgc03018
Organism: Terrisporobacter glycolicus (Prokaryotes > Bacteria > Clostridia > Terrisporobacter)
Derived from the reference map by orthology, which does not show that the pathway is active here.
Only part of this genome's gene assignments is listed here.
Class: Genetic Information Processing > Folding, sorting and degradation

## Genes
* pfkA (L0P85_00670): 6-phosphofructokinase [K00850; EC 2.7.1.11]
* pnp (L0P85_12455): polyribonucleotide nucleotidyltransferase [K00962; EC 2.7.7.8]
* eno (L0P85_01255): phosphopyruvate hydratase [K01689; EC 4.2.1.11]
* rho (L0P85_00320): transcription termination factor Rho [K03628]
* recQ (L0P85_10355): DNA helicase RecQ [K03654; EC 5.6.2.4]
* hfq (L0P85_09790): host factor-I protein [K03666]
* dnaK (L0P85_14545): molecular chaperone DnaK [K04043]
* groL (L0P85_17515): chaperonin GroEL [K04077; EC 5.6.1.7]
* L0P85_08395: DEAD/DEAH box helicase [K05592; EC 5.6.2.7]
* L0P85_16265: DEAD/DEAH box helicase [K05592; EC 5.6.2.7]
* L0P85_16745: DEAD/DEAH box helicase [K05592; EC 5.6.2.7]
* L0P85_12835: DEAD/DEAH box helicase [K11927; EC 5.6.2.7]
* rnr (L0P85_01310): ribonuclease R [K12573; EC 3.1.13.1]
* L0P85_12585: ribonuclease J [K12574; EC 3.1.-.-]
* rny (L0P85_12400): ribonucrease Y [K18682; EC 3.1.-.-]
